Organism: Aerolutibacter ruishenii. Proteins placed by automatic annotation (unreviewed entries).

Other members. Genes: efp (IP93_01185, A0A562LW89)

Pathway: polypeptide chain elongation (protein biosynthesis) in Aerolutibacter ruishenii.
